Glycerophospholipid metabolism in Simkania negevensis Z
Subsystem of EMBL GEMs Simkania negevensis Z, a genome-scale metabolic model of Simkania negevensis Z. It holds 107 reactions and 12 genes.
The model file names no subsystems; reactions are grouped by the subsystem or pathway that their identifiers have in BiGG, VMH, KEGG or MetaCyc, so a group may be only a fragment of its pathway.

1. Acyl-(acyl carrier protein):phosphate acyltransferase (C12:0)
   Dodecanoyl-ACP (n-C12:0ACP) + H+ + Phosphate => Acyl carrier protein + Dodecanoly-phosphate (n-C12:0)  (cytosol)
   Genes: WP_079891569.1

2. Acylphosphatase (C12:0)
   Dodecanoly-phosphate (n-C12:0) + H2O => Dodecanoate (n-C12:0) + 2 H+ + Phosphate  (cytosol)
   Genes: WP_079891588.1

3. 2-acyl-glycerophospho-ethanolamine acyltransferase (n-C12:0)
   2-Acyl-sn-glycero-3-phosphoethanolamine (n-C12:0) + ATP + Dodecanoate (n-C12:0) => AMP + Phosphatidylethanolamine (didodecanoyl, n-C12:0) + Diphosphate  (cytosol)
   Genes: WP_013942375.1 or WP_013944044.1 or WP_013944516.1

4. 2-acyl-glycerophospho-glycerol acyltransferase (n-C12:0)
   2-Acyl-sn-glycero-3-phosphoglycerol (n-C12:0) + ATP + Dodecanoate (n-C12:0) => AMP + Phosphatidylglycerol (didodecanoyl, n-C12:0) + Diphosphate  (cytosol)
   Genes: WP_013942375.1 or WP_013944044.1 or WP_013944516.1

5. Acyl-(acyl carrier protein):phosphate acyltransferase (C14:0)
   H+ + Myristoyl-ACP (n-C14:0ACP) + Phosphate => Acyl carrier protein + Tetradecanoyl-phosphate (n-C14:0)  (cytosol)
   Genes: WP_079891569.1

6. Acylphosphatase (C14:0)
   H2O + Tetradecanoyl-phosphate (n-C14:0) => 2 H+ + Phosphate + Tetradecanoate (n-C14:0)  (cytosol)
   Genes: WP_079891588.1

7. 2-acyl-glycerophospho-ethanolamine acyltransferase (n-C14:0)
   2-Acyl-sn-glycero-3-phosphoethanolamine (n-C14:0) + ATP + Tetradecanoate (n-C14:0) => AMP + Phosphatidylethanolamine (ditetradecanoyl, n-C14:0) + Diphosphate  (cytosol)
   Genes: WP_013942375.1 or WP_013944044.1 or WP_013944516.1

8. 2-acyl-glycerophospho-glycerol acyltransferase (n-C14:0)
   2-Acyl-sn-glycero-3-phosphoglycerol (n-C14:0) + ATP + Tetradecanoate (n-C14:0) => AMP + Phosphatidylglycerol (ditetradecanoyl, n-C14:0) + Diphosphate  (cytosol)
   Genes: WP_013942375.1 or WP_013944044.1 or WP_013944516.1

9. Acyl-(acyl carrier protein):phosphate acyltransferase (C14:1)
   H+ + Phosphate + Cis-tetradec-7-enoyl-[acyl-carrier protein] (n-C14:1) => Acyl carrier protein + Tetradecanoyl-phosphate (n-C14:1)  (cytosol)
   Genes: WP_079891569.1

10. Acyl-phosphate:glycerol-3-phosphate acyltransferase (C14:1)
   Glycerol 3-phosphate + Tetradecanoyl-phosphate (n-C14:1) => 1-tetradec-7-enoyl-sn-glycerol 3-phosphate + H+ + Phosphate  (cytosol)

11. 1-tetradec-7-enoyl-sn-glycerol 3-phosphate O-acyltransferase (n-C14:1), EC 2.3.1.51
   1-tetradec-7-enoyl-sn-glycerol 3-phosphate + Cis-tetradec-7-enoyl-[acyl-carrier protein] (n-C14:1) => Acyl carrier protein + 1,2-ditetradec-7-enoyl-sn-glycerol 3-phosphate  (cytosol)

12. CDP-diacylglycerol synthetase (n-C14:1), EC 2.7.7.41
   CTP + H+ + 1,2-ditetradec-7-enoyl-sn-glycerol 3-phosphate => CDP-1,2-ditetradec-7-enoylglycerol + Diphosphate  (cytosol)
   Genes: WP_013944518.1

13. Phosphatidylglycerol synthase (n-C14:1)
   CDP-1,2-ditetradec-7-enoylglycerol + Glycerol 3-phosphate => CMP + H+ + Phosphatidylglycerophosphate (ditetradec-7-enoyl, n-C14:1)  (cytosol)
   Genes: WP_013944158.1 or WP_013944557.1

14. Acylphosphatase (C14:1)
   H2O + Tetradecanoyl-phosphate (n-C14:1) => 2 H+ + Phosphate + Tetradecenoate (n-C14:1)  (cytosol)
   Genes: WP_079891588.1

15. 2-acyl-glycerophospho-ethanolamine acyltransferase (n-C14:1)
   2-Acyl-sn-glycero-3-phosphoethanolamine (n-C14:1) + ATP + Tetradecenoate (n-C14:1) => AMP + Phosphatidylethanolamine (ditetradec-7-enoyl, n-C14:1) + Diphosphate  (cytosol)
   Genes: WP_013942375.1 or WP_013944044.1 or WP_013944516.1

16. 2-acyl-glycerophospho-glycerol acyltransferase (n-C14:1)
   2-Acyl-sn-glycero-3-phosphoglycerol (n-C14:1) + ATP + Tetradecenoate (n-C14:1) => AMP + Phosphatidylglycerol (ditetradec-7-enoyl, n-C14:1) + Diphosphate  (cytosol)
   Genes: WP_013942375.1 or WP_013944044.1 or WP_013944516.1

17. Acyl-(acyl carrier protein):phosphate acyltransferase (C16:0)
   H+ + Palmitoyl-ACP (n-C16:0ACP) + Phosphate => Acyl carrier protein + Hexadecanoyl-phosphate (n-C16:0)  (cytosol)
   Genes: WP_079891569.1

18. Acylphosphatase (C16:0)
   H2O + Hexadecanoyl-phosphate (n-C16:0) => 2 H+ + Hexadecanoate (n-C16:0) + Phosphate  (cytosol)
   Genes: WP_079891588.1

19. 2-acyl-glycerophospho-ethanolamine acyltransferase (n-C16:0), EC 2.3.1.40
   2-Acyl-sn-glycero-3-phosphoethanolamine (n-C16:0) + ATP + Hexadecanoate (n-C16:0) => AMP + Phosphatidylethanolamine (dihexadecanoyl, n-C16:0) + Diphosphate  (cytosol)
   Genes: WP_013942375.1 or WP_013944044.1 or WP_013944516.1

20. 2-acyl-glycerophospho-glycerol acyltransferase (n-C16:0)
   2-Acyl-sn-glycero-3-phosphoglycerol (n-C16:0) + ATP + Hexadecanoate (n-C16:0) => AMP + Phosphatidylglycerol (dihexadecanoyl, n-C16:0) + Diphosphate  (cytosol)
   Genes: WP_013942375.1 or WP_013944044.1 or WP_013944516.1

21. Acyl-(acyl carrier protein):phosphate acyltransferase (C16:1)
   H+ + Cis-hexadec-9-enoyl-[acyl-carrier protein] (n-C16:1) + Phosphate => Acyl carrier protein + Hexadecanoyl-phosphate (n-C16:1)  (cytosol)
   Genes: WP_079891569.1

22. Acylphosphatase (C16:1)
   H2O + Hexadecanoyl-phosphate (n-C16:1) => 2 H+ + Hexadecenoate (n-C16:1) + Phosphate  (cytosol)
   Genes: WP_079891588.1

23. 2-acyl-glycerophospho-ethanolamine acyltransferase (n-C16:1)
   2-Acyl-sn-glycero-3-phosphoethanolamine (n-C16:1) + ATP + Hexadecenoate (n-C16:1) => AMP + Phosphatidylethanolamine (dihexadec-9enoyl, n-C16:1) + Diphosphate  (cytosol)
   Genes: WP_013942375.1 or WP_013944044.1 or WP_013944516.1

24. 2-acyl-glycerophospho-glycerol acyltransferase (n-C16:1)
   2-Acyl-sn-glycero-3-phosphoglycerol (n-C16:1) + ATP + Hexadecenoate (n-C16:1) => AMP + Phosphatidylglycerol (dihexadec-9-enoyl, n-C16:1) + Diphosphate  (cytosol)
   Genes: WP_013942375.1 or WP_013944044.1 or WP_013944516.1

25. Acyl-(acyl carrier protein):phosphate acyltransferase (C18:0)
   H+ + Octadecanoyl-ACP (n-C18:0ACP) + Phosphate => Acyl carrier protein + Octadecanoyl-phosphate (n-C18:0)  (cytosol)
   Genes: WP_079891569.1

26. Acylphosphatase (C18:0)
   H2O + Octadecanoyl-phosphate (n-C18:0) => 2 H+ + Octadecanoate (n-C18:0) + Phosphate  (cytosol)
   Genes: WP_079891588.1

27. 2-acyl-glycerophospho-ethanolamine acyltransferase (n-C18:0), EC 2.3.1.40
   2-Acyl-sn-glycero-3-phosphoethanolamine (n-C18:0) + ATP + Octadecanoate (n-C18:0) => AMP + Phosphatidylethanolamine (dioctadecanoyl, n-C18:0) + Diphosphate  (cytosol)
   Genes: WP_013942375.1 or WP_013944044.1 or WP_013944516.1

28. 2-acyl-glycerophospho-glycerol acyltransferase (n-C18:0)
   2-Acyl-sn-glycero-3-phosphoglycerol (n-C18:0) + ATP + Octadecanoate (n-C18:0) => AMP + Phosphatidylglycerol (dioctadecanoyl, n-C18:0) + Diphosphate  (cytosol)
   Genes: WP_013942375.1 or WP_013944044.1 or WP_013944516.1

29. Acyl-(acyl carrier protein):phosphate acyltransferase (C18:1)
   H+ + Cis-octadec-11-enoyl-[acyl-carrier protein] (n-C18:1) + Phosphate => Acyl carrier protein + Octadecanoyl-phosphate (n-C18:1)  (cytosol)
   Genes: WP_079891569.1

30. Acylphosphatase (C18:1)
   H2O + Octadecanoyl-phosphate (n-C18:1) => 2 H+ + Octadecenoate (n-C18:1) + Phosphate  (cytosol)
   Genes: WP_079891588.1

31. 2-acyl-glycerophospho-ethanolamine acyltransferase (n-C18:1)
   2-Acyl-sn-glycero-3-phosphoethanolamine (n-C18:1) + ATP + Octadecenoate (n-C18:1) => AMP + Phosphatidylethanolamine (dioctadec-11-enoyl, n-C18:1) + Diphosphate  (cytosol)
   Genes: WP_013942375.1 or WP_013944044.1 or WP_013944516.1

32. 2-acyl-glycerophospho-glycerol acyltransferase (n-C18:1)
   2-Acyl-sn-glycero-3-phosphoglycerol (n-C18:1) + ATP + Octadecenoate (n-C18:1) => AMP + Phosphatidylglycerol (dioctadec-11-enoyl, n-C18:1) + Diphosphate  (cytosol)
   Genes: WP_013942375.1 or WP_013944044.1 or WP_013944516.1

33. Lysophospholipase L2 (2-acylglycerophosphoethanolamine, n-C12:0)
   2-Acyl-sn-glycero-3-phosphoethanolamine (n-C12:0) + H2O => Dodecanoate (n-C12:0) + Sn-Glycero-3-phosphoethanolamine + H+  (cytosol)

34. Glycerophosphodiester phosphodiesterase (Glycerophosphoethanolamine), EC 3.1.4.46
   Sn-Glycero-3-phosphoethanolamine + H2O => Ethanolamine + Glycerol 3-phosphate + H+  (cytosol)
   Genes: WP_079891576.1

35. Glycerol-3-phosphate acyltransferase (C12:0), EC 2.3.1.15
   Dodecanoyl-ACP (n-C12:0ACP) + Glycerol 3-phosphate => 1-dodecanoyl-sn-glycerol 3-phosphate + Acyl carrier protein  (cytosol)
   Genes: WP_079891569.1

36. 1-tetradecanoyl-sn-glycerol 3-phosphate O-acyltransferase (n-C12:0), EC 2.3.1.51
   1-dodecanoyl-sn-glycerol 3-phosphate + Dodecanoyl-ACP (n-C12:0ACP) => Acyl carrier protein + 1,2-didodecanoyl-sn-glycerol 3-phosphate  (cytosol)
   Genes: WP_013944516.1

37. CDP-diacylglycerol synthetase (n-C12:0), EC 2.7.7.41
   CTP + H+ + 1,2-didodecanoyl-sn-glycerol 3-phosphate => CDP-1,2-didodecanoylglycerol + Diphosphate  (cytosol)
   Genes: WP_013944518.1

38. Phosphatidylglycerol synthase (n-C12:0), EC 2.7.8.5
   CDP-1,2-didodecanoylglycerol + Glycerol 3-phosphate => CMP + H+ + Phosphatidylglycerophosphate (didodecanoyl, n-C12:0)  (cytosol)
   Genes: WP_013944158.1 or WP_013944557.1

39. Phosphatidylserine syntase (n-C12:0), EC 2.7.8.8
   CDP-1,2-didodecanoylglycerol + L-Serine => CMP + H+ + Phosphatidylserine (didodecanoyl, n-C12:0)  (cytosol)
   Genes: WP_013943997.1

40. Phosphatidylserine decarboxylase (n-C12:0), EC 4.1.1.65
   H+ + Phosphatidylserine (didodecanoyl, n-C12:0) => CO2 + Phosphatidylethanolamine (didodecanoyl, n-C12:0)  (cytosol)
   Genes: WP_013942552.1

41. Glycerol-3-phosphate acyltransferase (C14:0), EC 2.3.1.15
   Glycerol 3-phosphate + Myristoyl-ACP (n-C14:0ACP) => 1-tetradecanoyl-sn-glycerol 3-phosphate + Acyl carrier protein  (cytosol)
   Genes: WP_079891569.1

42. 1-tetradecanoyl-sn-glycerol 3-phosphate O-acyltransferase (n-C14:0), EC 2.3.1.51
   1-tetradecanoyl-sn-glycerol 3-phosphate + Myristoyl-ACP (n-C14:0ACP) => Acyl carrier protein + 1,2-ditetradecanoyl-sn-glycerol 3-phosphate  (cytosol)
   Genes: WP_013944516.1

43. CDP-diacylglycerol synthetase (n-C14:0), EC 2.7.7.41
   CTP + H+ + 1,2-ditetradecanoyl-sn-glycerol 3-phosphate => CDP-1,2-ditetradecanoylglycerol + Diphosphate  (cytosol)
   Genes: WP_013944518.1

44. Phosphatidylglycerol synthase (n-C14:0)
   CDP-1,2-ditetradecanoylglycerol + Glycerol 3-phosphate => CMP + H+ + Phosphatidylglycerophosphate (ditetradecanoyl, n-C14:0)  (cytosol)
   Genes: WP_013944158.1 or WP_013944557.1

45. Phosphatidylserine syntase (n-C14:0)
   CDP-1,2-ditetradecanoylglycerol + L-Serine => CMP + H+ + Phosphatidylserine (ditetradecanoyl, n-C14:0)  (cytosol)
   Genes: WP_013943997.1

46. Phosphatidylserine decarboxylase (n-C14:0)
   H+ + Phosphatidylserine (ditetradecanoyl, n-C14:0) => CO2 + Phosphatidylethanolamine (ditetradecanoyl, n-C14:0)  (cytosol)
   Genes: WP_013942552.1

47. Glycerol-3-phosphate acyltransferase (C16:0), EC 2.3.1.15
   Glycerol 3-phosphate + Palmitoyl-ACP (n-C16:0ACP) => 1-hexadecanoyl-sn-glycerol 3-phosphate + Acyl carrier protein  (cytosol)
   Genes: WP_079891569.1

48. 1-hexadecanoyl-sn-glycerol 3-phosphate O-acyltransferase (n-C16:0), EC 2.3.1.51
   1-hexadecanoyl-sn-glycerol 3-phosphate + Palmitoyl-ACP (n-C16:0ACP) => Acyl carrier protein + 1,2-dihexadecanoyl-sn-glycerol 3-phosphate  (cytosol)
   Genes: WP_013944516.1

49. CDP-diacylglycerol synthetase (n-C16:0), EC 2.7.7.41
   CTP + H+ + 1,2-dihexadecanoyl-sn-glycerol 3-phosphate => CDP-1,2-dihexadecanoylglycerol + Diphosphate  (cytosol)
   Genes: WP_013944518.1

50. Phosphatidylglycerol synthase (n-C16:0), EC 2.7.8.5
   CDP-1,2-dihexadecanoylglycerol + Glycerol 3-phosphate => CMP + H+ + Phosphatidylglycerophosphate (dihexadecanoyl, n-C16:0)  (cytosol)
   Genes: WP_013944158.1 or WP_013944557.1

51. Phosphatidylserine syntase (n-C16:0), EC 2.7.8.8
   CDP-1,2-dihexadecanoylglycerol + L-Serine => CMP + H+ + Phosphatidylserine (dihexadecanoyl, n-C16:0)  (cytosol)
   Genes: WP_013943997.1

52. Phosphatidylserine decarboxylase (n-C16:0), EC 4.1.1.65
   H+ + Phosphatidylserine (dihexadecanoyl, n-C16:0) => CO2 + Phosphatidylethanolamine (dihexadecanoyl, n-C16:0)  (cytosol)
   Genes: WP_013942552.1

53. Glycerol-3-phosphate acyltransferase (C16:1), EC 2.3.1.15
   Glycerol 3-phosphate + Cis-hexadec-9-enoyl-[acyl-carrier protein] (n-C16:1) => 1-hexadec-9-enoyl-sn-glycerol 3-phosphate + Acyl carrier protein  (cytosol)
   Genes: WP_079891569.1

54. 1-hexadec-7-enoyl-sn-glycerol 3-phosphate O-acyltransferase (n-C16:1), EC 2.3.1.51
   1-hexadec-9-enoyl-sn-glycerol 3-phosphate + Cis-hexadec-9-enoyl-[acyl-carrier protein] (n-C16:1) => Acyl carrier protein + 1,2-dihexadec-9-enoyl-sn-glycerol 3-phosphate  (cytosol)
   Genes: WP_013944516.1

55. CDP-diacylglycerol synthetase (n-C16:1), EC 2.7.7.41
   CTP + H+ + 1,2-dihexadec-9-enoyl-sn-glycerol 3-phosphate => CDP-1,2-dihexadec-9-enoylglycerol + Diphosphate  (cytosol)
   Genes: WP_013944518.1

56. Phosphatidylglycerol synthase (n-C16:1), EC 2.7.8.5
   CDP-1,2-dihexadec-9-enoylglycerol + Glycerol 3-phosphate => CMP + H+ + Phosphatidylglycerophosphate (dihexadec-9-enoyl, n-C16:1)  (cytosol)
   Genes: WP_013944158.1 or WP_013944557.1

57. Phosphatidylserine syntase (n-C16:1), EC 2.7.8.8
   CDP-1,2-dihexadec-9-enoylglycerol + L-Serine => CMP + H+ + Phosphatidylserine (dihexadec-9-enoyl, n-C16:1)  (cytosol)
   Genes: WP_013943997.1

58. Phosphatidylserine decarboxylase (n-C16:1), EC 4.1.1.65
   H+ + Phosphatidylserine (dihexadec-9-enoyl, n-C16:1) => CO2 + Phosphatidylethanolamine (dihexadec-9enoyl, n-C16:1)  (cytosol)
   Genes: WP_013942552.1

59. Glycerol-3-phosphate acyltransferase (C18:0), EC 2.3.1.15
   Glycerol 3-phosphate + Octadecanoyl-ACP (n-C18:0ACP) => 1-octadecanoyl-sn-glycerol 3-phosphate + Acyl carrier protein  (cytosol)
   Genes: WP_079891569.1

60. 1-octadecanoyl-sn-glycerol 3-phosphate O-acyltransferase (n-C18:0), EC 2.3.1.51
   1-octadecanoyl-sn-glycerol 3-phosphate + Octadecanoyl-ACP (n-C18:0ACP) => Acyl carrier protein + 1,2-dioctadecanoyl-sn-glycerol 3-phosphate  (cytosol)
   Genes: WP_013944516.1

61. CDP-diacylglycerol synthetase (n-C18:0), EC 2.7.7.41
   CTP + H+ + 1,2-dioctadecanoyl-sn-glycerol 3-phosphate => CDP-1,2-dioctadecanoylglycerol + Diphosphate  (cytosol)
   Genes: WP_013944518.1

62. Phosphatidylglycerol synthase (n-C18:0), EC 2.7.8.5
   CDP-1,2-dioctadecanoylglycerol + Glycerol 3-phosphate => CMP + H+ + Phosphatidylglycerophosphate (dioctadecanoyl, n-C18:0)  (cytosol)
   Genes: WP_013944158.1 or WP_013944557.1

63. Phosphatidylserine syntase (n-C18:0), EC 2.7.8.8
   CDP-1,2-dioctadecanoylglycerol + L-Serine => CMP + H+ + Phosphatidylserine (dioctadecanoyl, n-C18:0)  (cytosol)
   Genes: WP_013943997.1

64. Phosphatidylserine decarboxylase (n-C18:0), EC 4.1.1.65
   H+ + Phosphatidylserine (dioctadecanoyl, n-C18:0) => CO2 + Phosphatidylethanolamine (dioctadecanoyl, n-C18:0)  (cytosol)
   Genes: WP_013942552.1

65. Glycerol-3-phosphate acyltransferase (C18:1), EC 2.3.1.15
   Glycerol 3-phosphate + Cis-octadec-11-enoyl-[acyl-carrier protein] (n-C18:1) => 1-octadec-11-enoyl-sn-glycerol 3-phosphate + Acyl carrier protein  (cytosol)
   Genes: WP_079891569.1

66. 1-octadec-7-enoyl-sn-glycerol 3-phosphate O-acyltransferase (n-C18:1), EC 2.3.1.51
   1-octadec-11-enoyl-sn-glycerol 3-phosphate + Cis-octadec-11-enoyl-[acyl-carrier protein] (n-C18:1) => Acyl carrier protein + 1,2-dioctadec-11-enoyl-sn-glycerol 3-phosphate  (cytosol)
   Genes: WP_013944516.1

67. CDP-diacylglycerol synthetase (n-C18:1), EC 2.7.7.41
   CTP + H+ + 1,2-dioctadec-11-enoyl-sn-glycerol 3-phosphate => CDP-1,2-dioctadec-11-enoylglycerol + Diphosphate  (cytosol)
   Genes: WP_013944518.1

68. Phosphatidylglycerol synthase (n-C18:1), EC 2.7.8.5
   CDP-1,2-dioctadec-11-enoylglycerol + Glycerol 3-phosphate => CMP + H+ + Phosphatidylglycerophosphate (dioctadec-11-enoyl, n-C18:1)  (cytosol)
   Genes: WP_013944158.1 or WP_013944557.1

69. Phosphatidylserine syntase (n-C18:1), EC 2.7.8.8
   CDP-1,2-dioctadec-11-enoylglycerol + L-Serine => CMP + H+ + Phosphatidylserine (dioctadec-11-enoyl, n-C18:1)  (cytosol)
   Genes: WP_013943997.1

70. Phosphatidylserine decarboxylase (n-C18:1), EC 4.1.1.65
   H+ + Phosphatidylserine (dioctadec-11-enoyl, n-C18:1) => CO2 + Phosphatidylethanolamine (dioctadec-11-enoyl, n-C18:1)  (cytosol)
   Genes: WP_013942552.1

71. Glycerol-3-phosphate dehydrogenase (NAD), EC 1.1.1.94
   Glycerol 3-phosphate + NAD+ <=> Dihydroxyacetone phosphate + H+ + NADH  (cytosol)
   Genes: WP_013942567.1

72. Lysophospholipase L2 (2-acylglycerophosphoethanolamine, n-C14:0)
   2-Acyl-sn-glycero-3-phosphoethanolamine (n-C14:0) + H2O => Sn-Glycero-3-phosphoethanolamine + H+ + Tetradecanoate (n-C14:0)  (cytosol)

73. Lysophospholipase L2 (2-acylglycerophosphoethanolamine, n-C16:0), EC 3.1.1.5
   2-Acyl-sn-glycero-3-phosphoethanolamine (n-C16:0) + H2O => Sn-Glycero-3-phosphoethanolamine + H+ + Hexadecanoate (n-C16:0)  (cytosol)

74. Lysophospholipase L2 (2-acylglycerophosphoethanolamine, n-C16:1)
   2-Acyl-sn-glycero-3-phosphoethanolamine (n-C16:1) + H2O => Sn-Glycero-3-phosphoethanolamine + H+ + Hexadecenoate (n-C16:1)  (cytosol)

75. Lysophospholipase L2 (2-acylglycerophosphoethanolamine, n-C18:1)
   2-Acyl-sn-glycero-3-phosphoethanolamine (n-C18:1) + H2O => Sn-Glycero-3-phosphoethanolamine + H+ + Octadecenoate (n-C18:1)  (cytosol)

76. Lysophospholipase L2 (2-acylglycerophosphoglycerol, n-C12:0)
   2-Acyl-sn-glycero-3-phosphoglycerol (n-C12:0) + H2O => Dodecanoate (n-C12:0) + Glycerophosphoglycerol + H+  (cytosol)

77. Glycerophosphodiester phosphodiesterase (Glycerophosphoglycerol), EC 3.1.4.46
   Glycerophosphoglycerol + H2O => Glycerol + Glycerol 3-phosphate + H+  (cytosol)
   Genes: WP_079891576.1

78. Lysophospholipase L2 (2-acylglycerophosphoglycerol, n-C14:0)
   2-Acyl-sn-glycero-3-phosphoglycerol (n-C14:0) + H2O => Glycerophosphoglycerol + H+ + Tetradecanoate (n-C14:0)  (cytosol)

79. Lysophospholipase L2 (2-acylglycerophosphoglycerol, n-C14:1)
   2-Acyl-sn-glycero-3-phosphoglycerol (n-C14:1) + H2O => Glycerophosphoglycerol + H+ + Tetradecenoate (n-C14:1)  (cytosol)

80. Lysophospholipase L2 (2-acylglycerophosphoglycerol, n-C16:0)
   2-Acyl-sn-glycero-3-phosphoglycerol (n-C16:0) + H2O => Glycerophosphoglycerol + H+ + Hexadecanoate (n-C16:0)  (cytosol)

81. Lysophospholipase L2 (2-acylglycerophosphoglycerol, n-C16:1)
   2-Acyl-sn-glycero-3-phosphoglycerol (n-C16:1) + H2O => Glycerophosphoglycerol + H+ + Hexadecenoate (n-C16:1)  (cytosol)

82. Lysophospholipase L2 (2-acylglycerophosphoglycerol, n-C18:0)
   2-Acyl-sn-glycero-3-phosphoglycerol (n-C18:0) + H2O => Glycerophosphoglycerol + H+ + Octadecanoate (n-C18:0)  (cytosol)

83. Lysophospholipase L2 (2-acylglycerophosphoglycerol, n-C18:1)
   2-Acyl-sn-glycero-3-phosphoglycerol (n-C18:1) + H2O => Glycerophosphoglycerol + H+ + Octadecenoate (n-C18:1)  (cytosol)

84. Phosphatidylglycerol phosphate phosphatase (periplasm, n-C14:0), EC 3.1.3.27
   H2O + Phosphatidylglycerophosphate (didodecanoyl, n-C12:0) => Phosphatidylglycerol (didodecanoyl, n-C12:0) + Phosphate  (periplasm)

85. Phospholipase A1 (phosphatidylglycerol, n-C12:0) (periplasm)
   H2O + Phosphatidylglycerol (didodecanoyl, n-C12:0) => 2-Acyl-sn-glycero-3-phosphoglycerol (n-C12:0) + Dodecanoate (n-C12:0) + H+  (periplasm)

86. Phosphatidylglycerol phosphate phosphatase (periplasm, n-C14:0)
   H2O + Phosphatidylglycerophosphate (ditetradecanoyl, n-C14:0) => Phosphatidylglycerol (ditetradecanoyl, n-C14:0) + Phosphate  (periplasm)

87. Phospholipase A1 (phosphatidylglycerol, n-C14:0) (periplasm)
   H2O + Phosphatidylglycerol (ditetradecanoyl, n-C14:0) => 2-Acyl-sn-glycero-3-phosphoglycerol (n-C14:0) + H+ + Tetradecanoate (n-C14:0)  (periplasm)

88. Phosphatidylglycerol phosphate phosphatase (periplasm, n-C14:1)
   H2O + Phosphatidylglycerophosphate (ditetradec-7-enoyl, n-C14:1) => Phosphatidylglycerol (ditetradec-7-enoyl, n-C14:1) + Phosphate  (periplasm)

89. Phospholipase A1 (phosphatidylglycerol, n-C14:1) (periplasm)
   H2O + Phosphatidylglycerol (ditetradec-7-enoyl, n-C14:1) => 2-Acyl-sn-glycero-3-phosphoglycerol (n-C14:1) + H+ + Tetradecenoate (n-C14:1)  (periplasm)

90. Phosphatidylglycerol phosphate phosphatase (periplasm, n-C16:0), EC 3.1.3.27
   H2O + Phosphatidylglycerophosphate (dihexadecanoyl, n-C16:0) => Phosphatidylglycerol (dihexadecanoyl, n-C16:0) + Phosphate  (periplasm)

91. Phospholipase A1 (phosphatidylglycerol, n-C16:0) (periplasm)
   H2O + Phosphatidylglycerol (dihexadecanoyl, n-C16:0) => 2-Acyl-sn-glycero-3-phosphoglycerol (n-C16:0) + H+ + Hexadecanoate (n-C16:0)  (periplasm)

92. Phosphatidylglycerol phosphate phosphatase (periplasm, n-C16:1), EC 3.1.3.27
   H2O + Phosphatidylglycerophosphate (dihexadec-9-enoyl, n-C16:1) => Phosphatidylglycerol (dihexadec-9-enoyl, n-C16:1) + Phosphate  (periplasm)

93. Phospholipase A1 (phosphatidylglycerol, n-C16:1) (periplasm)
   H2O + Phosphatidylglycerol (dihexadec-9-enoyl, n-C16:1) => 2-Acyl-sn-glycero-3-phosphoglycerol (n-C16:1) + H+ + Hexadecenoate (n-C16:1)  (periplasm)

94. Phosphatidylglycerol phosphate phosphatase (periplasm, n-C18:0), EC 3.1.3.27
   H2O + Phosphatidylglycerophosphate (dioctadecanoyl, n-C18:0) => Phosphatidylglycerol (dioctadecanoyl, n-C18:0) + Phosphate  (periplasm)

95. Phospholipase A1 (phosphatidylglycerol, n-C18:0) (periplasm)
   H2O + Phosphatidylglycerol (dioctadecanoyl, n-C18:0) => 2-Acyl-sn-glycero-3-phosphoglycerol (n-C18:0) + H+ + Octadecanoate (n-C18:0)  (periplasm)

96. Phosphatidylglycerol phosphate phosphatase (periplasm, n-C18:1), EC 3.1.3.27
   H2O + Phosphatidylglycerophosphate (dioctadec-11-enoyl, n-C18:1) => Phosphatidylglycerol (dioctadec-11-enoyl, n-C18:1) + Phosphate  (periplasm)

97. Phospholipase A1 (phosphatidylglycerol, n-C18:1) (periplasm)
   H2O + Phosphatidylglycerol (dioctadec-11-enoyl, n-C18:1) => 2-Acyl-sn-glycero-3-phosphoglycerol (n-C18:1) + H+ + Octadecenoate (n-C18:1)  (periplasm)

98. Phospholipase A1 (phosphatidylethanolamine, n-C12:0) (periplasm)
   H2O + Phosphatidylethanolamine (didodecanoyl, n-C12:0) => 2-Acyl-sn-glycero-3-phosphoethanolamine (n-C12:0) + Dodecanoate (n-C12:0) + H+  (periplasm)

99. Phospholipase A1 (phosphatidylethanolamine, n-C14:0) (periplasm)
   H2O + Phosphatidylethanolamine (ditetradecanoyl, n-C14:0) => 2-Acyl-sn-glycero-3-phosphoethanolamine (n-C14:0) + H+ + Tetradecanoate (n-C14:0)  (periplasm)

100. Phospholipase A1 (phosphatidylethanolamine, n-C14:1) (periplasm)
   H2O + Phosphatidylethanolamine (ditetradec-7-enoyl, n-C14:1) => 2-Acyl-sn-glycero-3-phosphoethanolamine (n-C14:1) + H+ + Tetradecenoate (n-C14:1)  (periplasm)

101. Phospholipase A1 (phosphatidylethanolamine, n-C16:0) (periplasm), EC 3.1.1.32
   H2O + Phosphatidylethanolamine (dihexadecanoyl, n-C16:0) => 2-Acyl-sn-glycero-3-phosphoethanolamine (n-C16:0) + H+ + Hexadecanoate (n-C16:0)  (periplasm)

102. Phospholipase A1 (phosphatidylethanolamine, n-C16:1) (periplasm)
   H2O + Phosphatidylethanolamine (dihexadec-9enoyl, n-C16:1) => 2-Acyl-sn-glycero-3-phosphoethanolamine (n-C16:1) + H+ + Hexadecenoate (n-C16:1)  (periplasm)

103. Phospholipase A1 (phosphatidylethanolamine, n-C18:1) (periplasm)
   H2O + Phosphatidylethanolamine (dioctadec-11-enoyl, n-C18:1) => 2-Acyl-sn-glycero-3-phosphoethanolamine (n-C18:1) + H+ + Octadecenoate (n-C18:1)  (periplasm)

104. Phospholipase A2 (phosphatidate, n-C14:0) (periplasm), EC 3.1.1.4
   H2O + 1,2-ditetradecanoyl-sn-glycerol 3-phosphate => 1-tetradecanoyl-sn-glycerol 3-phosphate + H+ + Tetradecanoate (n-C14:0)  (periplasm)

105. Lysophospholipase L1 (2-acylglycerophosphotidate, n-C14:0) (periplasm), EC 3.1.1.5
   1-tetradecanoyl-sn-glycerol 3-phosphate + H2O => Glycerol 3-phosphate + H+ + Tetradecanoate (n-C14:0)  (periplasm)

106. Phospholipase A2 (phosphatidylethanolamine, n-C18:0) (periplasm)
   H2O + Phosphatidylethanolamine (dioctadecanoyl, n-C18:0) => 1-Acyl-sn-glycero-3-phosphoethanolamine (n-C18:0) + H+ + Octadecanoate (n-C18:0)  (periplasm)

107. Lysophospholipase L1 (2-acylglycerophosphoethanolamine, n-C18:0) (periplasm)
   1-Acyl-sn-glycero-3-phosphoethanolamine (n-C18:0) + H2O => Sn-Glycero-3-phosphoethanolamine + H+ + Octadecanoate (n-C18:0)  (periplasm)